TCA cycle, glyoxylate bypass in Azotobacter vinelandii DJ ATCC BAA-1303

Genome GCF_000021045.1 (Gammaproteobacteria); 2 of 2 orthologous groups present.

- AceA, Isocitrate lyase (COG2224; EC 4.1.3.1): AVIN_RS12975 (WP_012701401.1, 531 aa)
- AceB, Malate synthase (COG2225; EC 2.3.3.9): AVIN_RS02755 (WP_012699273.1, 724 aa), AVIN_RS19735 (WP_012702818.1, 725 aa)
